Organism: Actinidia chinensis
Source: MapMan bin assignment (PLAZA 5.0)

Genes assigned to this bin (1):
- Actinidia13645

MapMan bin: Lipid metabolism > glycerolipid biosynthesis > phosphatidate > plastidial phosphatidate biosynthesis > dihydroxyacetone phosphate reductase (SFD1)
Identifier: 5.2.1.1.1
Parent bin: Lipid metabolism > glycerolipid biosynthesis > phosphatidate > plastidial phosphatidate biosynthesis
